Histidine biosynthesis in Ensifer adhaerens Casida A

Genome GCF_000697965.2 (Alphaproteobacteria); 9 of 11 orthologous groups present.

- PrsA, Phosphoribosylpyrophosphate synthetase (COG0462; EC 2.7.6.1): FA04_RS03145 (WP_034789183.1, 310 aa), FA04_RS12020 (WP_034788749.1, 310 aa)
- HisG, ATP phosphoribosyltransferase (COG0040; EC 2.4.2.17): FA04_RS02085 (WP_034800957.1, 231 aa)
- HisI2, Phosphoribosyl-ATP pyrophosphohydrolase (COG0140; EC 3.6.1.31): FA04_RS18005 (WP_034802164.1, 107 aa)
- HisI1, Phosphoribosyl-AMP cyclohydrolase (COG0139; EC 3.5.4.19): FA04_RS05830 (WP_034795960.1, 150 aa)
- HisA, Phosphoribosylformimino-5-aminoimidazole carboxamide ribonucleotide (ProFAR) isomerase (COG0106; EC 5.3.1.16): FA04_RS18015 (WP_034802159.1, 245 aa)
- HisF, Imidazole glycerol-phosphate, synthase subunit (COG0107; EC 4.3.2.10): FA04_RS18010 (WP_034802161.1, 258 aa)
- HisH, Imidazole glycerol-phosphate synthase, glutamine amidotransferase subunit (COG0118; EC 4.3.2.10): FA04_RS18020 (WP_034802156.1, 216 aa)
- HisB2, Imidazole glycerol-phosphate dehydratase (COG0131; EC 4.2.1.19): FA04_RS18030 (WP_034802151.1, 202 aa)
- HisD, Histidinol dehydrogenase (COG0141; EC 1.1.1.23): FA04_RS01110 (WP_034797008.1, 434 aa)
Not found in this genome: HisB1/GmhB (COG0241), HIS2 (COG1387)
